Organism: Mus musculus
Source: Rat Genome Database disease ontology annotations
Evidence codes: ISO sequence orthology

Genes annotated directly (2):
- Kdm6a (lysine (K)-specific demethylase 6A): ISO from ClinVar PMID:25741868
- Kmt2a (lysine (K)-specific methyltransferase 2A): ISO from ClinVar

Disease: fourth cranial nerve palsy
Identifier: DOID:10869
Synonyms: familial congenital fourth cranial nerve palsy; familial congenital trochlear nerve palsy; fourth nerve palsies; fourth nerve palsy; fourth or trochlear nerve palsy; Strabismus from Superior Oblique Palsy
Parent terms: is a paralytic squint; is a trochlear nerve disease; is a cranial nerve palsy
